DTTP biosynthesis in Pseudoprevotella muciniphila

Class: Pyrimidine metabolism. Proteins placed by automatic annotation (unreviewed entries).

Member: thymidylate synthase (EC 2.1.1.45). Genes: thyA (C7Y71_010645, A0A5P8E908)
  dUMP + (6R)-5,10-methylene-5,6,7,8-tetrahydrofolate = 7,8-dihydrofolate + dTMP [RHEA:12104]
